Inositol phosphate metabolism - Xanthomonas hawaiiensis
KEGG pathway xha00562
Organism: Xanthomonas hawaiiensis (Prokaryotes > Bacteria > other Gammaproteobacteria > Xanthomonas)
The steps and any description are KEGG's general ones. This genome's genes are matched to them by orthology.
Only part of this genome's gene assignments is listed here.
Class: Metabolism > Carbohydrate metabolism

## Reactions
Glycerone phosphate => D-Glyceraldehyde 3-phosphate. D-Glyceraldehyde 3-phosphate <=> Glycerone phosphate (R01015, EC 5.3.1.1). Catalysed by triosephosphate isomerase (TIM): tpiA (PG878_14055).
Phytic acid => Inositol 1,2,3,5,6-pentakisphosphate. Phytic acid + H2O <=> Inositol 1,2,3,5,6-pentakisphosphate + Orthophosphate (R03372, EC 3.1.3.26). Catalysed by 4-phytase / acid phosphatase: PG878_03080.
